Target: Rps27
Organism: Rattus norvegicus (translated from human by orthology)
Identifier: Q71TY3
Protein name: Small ribosomal subunit protein eS27

Regulation collected from pathway and interaction resources:
A0A0G2K8Y1 acts on Rps27 [PhosphoPoint, SPIKE; PMID 14743216, 17145710]
Map3k1 acts on Rps27 [PhosphoPoint, SPIKE; PMID 14743216, 17145710]
Ripk3 acts on Rps27 [PhosphoPoint, SPIKE; PMID 14743216, 17145710]
Tp53 (Cellular tumor antigen p53) activates Rps27 [SPIKE, Wang; PMID 18431400]
Signalling regulators without a cited paper, each activates Rps27: A0A8I6G5P0, Eif1, Eif1-ps8, Eif1a, Eif1ax, Eif5, Eif5b, Eif6, Rps6kb1 [Wang]
Signalling regulators without a cited paper, each acts on Rps27: A6JJR8, Cdk2 [HPRD, PhosphoSite, iPTMnet]
Tp53 (Cellular tumor antigen p53) regulates transcription of Rps27 [DoRothEA-reviews, HOCOMOCO, PAZAR, ReMap, DoRothEA confidence A; PMID 18431400, 21394211]
A0A0G2JSI8 regulates transcription of Rps27 [HTRIdb; PMID 20610535]
A6IUK8 regulates transcription of Rps27 [HTRIdb; PMID 21245298]
Phosphorylation at Ser27 by A6JJR8 [HPRD, PhosphoSite]; Cdk2 [HPRD, PhosphoSite]
Binding partners, no direction known: Apc [SPIKE; PMID 20936779]; Enoph1 [HPRD, Lit-BM-17, SPIKE; PMID 16169070, 21900206]; LOC100359505 [HINT, Wang; PMID 23636399, 25901680, 25957688, 26155016, 27665925, 28723557, 28732596, 29143818, 29875412, 31080011, 31160784, 32268098, 32680882, 32687489, 32744497, 32883864, 32908316, 32995777, 33009412, 33208940, 33289941, 33908345, 35489072, 35732735, 36259929, 36321656, 36951107, 37020024, 37733586, 37802027, 37992713, 38227611, 38287194, 38641729]; Rps13 [HINT, Wang; PMID 23636399, 25901680, 25957688, 26155016, 27665925, 28723557, 28732596, 29143818, 29401259, 29875412, 31080011, 31160784, 32268098, 32680882, 32687489, 32744497, 32883864, 32908316, 32995777, 33009412, 33208940, 33289941, 33908345, 34516797, 35489072, 35732735, 36259929, 36321656, 36951107, 37020024, 37733586, 37802027, 37992713, 38227611, 38287194, 38641729]; Rps13 [HINT, Wang; PMID 23636399, 25901680, 25957688, 26155016, 27665925, 28723557, 28732596, 29143818, 29401259, 29875412, 31080011, 31160784, 32268098, 32680882, 32687489, 32744497, 32883864, 32908316, 32995777, 33009412, 33208940, 33289941, 33908345, 34516797, 35489072, 35732735, 36259929, 36321656, 36951107, 37020024, 37733586, 37802027, 37992713, 38227611, 38287194, 38641729]; Rps15a [HINT, Wang; PMID 23636399, 25901680, 25957688, 26155016, 27665925, 28723557, 28732596, 29143818, 29401259, 29875412, 31080011, 31160784, 32268098, 32680882, 32687489, 32744497, 32883864, 32908316, 32995777, 33009412, 33208940, 33289941, 33908345, 34516797, 35489072, 35732735, 36259929, 36321656, 36951107, 37020024, 37733586, 37802027, 37992713, 38227611, 38287194, 38641729]; Rps15al2 [HINT, Wang; PMID 23636399, 25901680, 25957688, 26155016, 27665925, 28723557, 28732596, 29143818, 29401259, 29875412, 31080011, 31160784, 32268098, 32680882, 32687489, 32744497, 32883864, 32908316, 32995777, 33009412, 33208940, 33289941, 33908345, 34516797, 35489072, 35732735, 36259929, 36321656, 36951107, 37020024, 37733586, 37802027, 37992713, 38227611, 38287194, 38641729]; Rps15al4 [HINT, Wang; PMID 23636399, 25901680, 25957688, 26155016, 27665925, 28723557, 28732596, 29143818, 29401259, 29875412, 31080011, 31160784, 32268098, 32680882, 32687489, 32744497, 32883864, 32908316, 32995777, 33009412, 33208940, 33289941, 33908345, 34516797, 35489072, 35732735, 36259929, 36321656, 36951107, 37020024, 37733586, 37802027, 37992713, 38227611, 38287194, 38641729]; Rps21 [HINT, Wang; PMID 23636399, 25901680, 25957688, 26155016, 27665925, 28723557, 28732596, 29143818, 29875412, 31080011, 31160784, 32268098, 32680882, 32687489, 32744497, 32883864, 32908316, 32995777, 33009412, 33208940, 33289941, 33908345, 35489072, 35732735, 36259929, 36321656, 36951107, 37020024, 37733586, 37802027, 37992713, 38227611, 38287194, 38641729]; Rps21-ps1 [HINT, Wang; PMID 23636399, 25901680, 25957688, 26155016, 27665925, 28723557, 28732596, 29143818, 29875412, 31080011, 31160784, 32268098, 32680882, 32687489, 32744497, 32883864, 32908316, 32995777, 33009412, 33208940, 33289941, 33908345, 35489072, 35732735, 36259929, 36321656, 36951107, 37020024, 37733586, 37802027, 37992713, 38227611, 38287194, 38641729]; Rps7 [HINT, Wang; PMID 23636399, 25901680, 25957688, 26155016, 27665925, 28723557, 28732596, 29143818, 29401259, 29875412, 31080011, 31160784, 32268098, 32680882, 32687489, 32744497, 32883864, 32908316, 32995777, 33009412, 33208940, 33289941, 33908345, 34516797, 35489072, 35732735, 36259929, 36321656, 36951107, 37020024, 37733586, 37802027, 37992713, 38227611, 38287194, 38641729]; Rps7-ps23 [HINT, Wang; PMID 23636399, 25901680, 25957688, 26155016, 27665925, 28723557, 28732596, 29143818, 29401259, 29875412, 31080011, 31160784, 32268098, 32680882, 32687489, 32744497, 32883864, 32908316, 32995777, 33009412, 33208940, 33289941, 33908345, 34516797, 35489072, 35732735, 36259929, 36321656, 36951107, 37020024, 37733586, 37802027, 37992713, 38227611, 38287194, 38641729]